Cofactor biosyntheses

Organism: Oryza glumaepatula
Source: Plant Reactome R-OGU-2867929

Inferred computationally, by protein orthology, from the curated rice pathway; names of forms and residue numbers follow that pathway's proteins.

Parent pathway: Metabolism and regulation
Sub-pathways:
- Ascorbate biosynthesis
- Biotin biosynthesis II
- Chlorophyll a biosynthesis I
- Chlorophyll a biosynthesis II
- Chlorophyll cycle
- Flavin biosynthesis
- Folate polyglutamylation I
- Folate polyglutamylation II
- Gamma-glutamyl cycle
- Glutathione biosynthesis
- Glutathione redox reactions I
- Glutathione redox reactions II
- Methylerythritol phosphate pathway
- NAD biosynthesis I (from aspartate)
- Pantothenate and coenzyme A biosynthesis III
- Pantothenate biosynthesis I
- Pantothenate biosynthesis II
- Phylloquinone biosynthesis
- Pyridoxal 5'-phosphate biosynthesis
- Pyridoxal 5'-phosphate salvage pathway
- Pyridoxamine anabolism
- Tetrahydrofolate biosynthesis I
- Tetrahydrofolate biosynthesis II
- Tetrapyrrole biosynthesis I
- Thiamine biosynthesis
- Vitamin E biosynthesis

Participating genes (sub-pathways included) (88): OGLUM01G00520, OGLUM01G01990, OGLUM01G09030, OGLUM01G29310, OGLUM01G38440, OGLUM01G41120, OGLUM01G44030, OGLUM01G46920, OGLUM01G46930, OGLUM01G46940, OGLUM01G49390, OGLUM02G02710, OGLUM02G05010, OGLUM02G05100, OGLUM02G12000, OGLUM02G23600, OGLUM02G27420, OGLUM02G28490, OGLUM02G29790, OGLUM02G32950, OGLUM02G37790, OGLUM02G38110, OGLUM03G00360, OGLUM03G00870, OGLUM03G01190, OGLUM03G04550, OGLUM03G06310, OGLUM03G11870, OGLUM03G17030, OGLUM03G18500, OGLUM03G25370, OGLUM03G28010, OGLUM03G32670, OGLUM03G37480, OGLUM04G02440, OGLUM04G17480, OGLUM04G18780, OGLUM04G21160, OGLUM04G21470, OGLUM04G29940, OGLUM05G02090, OGLUM05G06030, OGLUM05G09930, OGLUM05G13510, OGLUM05G17130, OGLUM05G20370, OGLUM05G21160, OGLUM05G24160, OGLUM06G02790, OGLUM06G03700, OGLUM06G13870, OGLUM07G03750, OGLUM07G04540, OGLUM07G05400, OGLUM07G12430, OGLUM07G20600, OGLUM07G22270, OGLUM08G06490, OGLUM08G08280, OGLUM08G20590, OGLUM08G22700, OGLUM08G22860, OGLUM08G23370, OGLUM08G24760, OGLUM09G12540, OGLUM09G16230, OGLUM09G18080, OGLUM09G19540, OGLUM10G04400, OGLUM10G07910, OGLUM10G09970, OGLUM10G12290, OGLUM10G14310, OGLUM10G14780, OGLUM10G17780, OGLUM11G01610, OGLUM11G09250, OGLUM11G13250, OGLUM11G14430, OGLUM11G18410, OGLUM11G20370, OGLUM12G06150, OGLUM12G09140, OGLUM12G10330, OGLUM12G12070, OGLUM12G13790, OGLUM12G19590, pgi